Organism: Zoysia japonica ssp. nagirizaki
Source: MapMan bin assignment (PLAZA 5.0)

Genes assigned to this bin (4):
Zjn_sc00044.1.g04570.1.sm.mkhc, Zjn_sc00016.1.g04050.1.sm.mkhc, Zjn_sc00024.1.g01130.1.am.mkhc, Zjn_sc00001.1.g01060.1.sm.mkhc

MapMan bin: Protein biosynthesis > ribosome biogenesis > large ribosomal subunit (LSU) > LSU proteome > component RPL18
Identifier: 17.1.2.1.18
Parent bin: Protein biosynthesis > ribosome biogenesis > large ribosomal subunit (LSU) > LSU proteome
